One subsystem of EMBL GEMs Tenuibacillus multivorans CGMCC 1 3442, a genome-scale metabolic model of Tenuibacillus multivorans CGMCC 1 3442: 18 reactions and 19 genes.
The model file names no subsystems; reactions are grouped by the subsystem or pathway that their identifiers have in BiGG, VMH, KEGG or MetaCyc, so a group may be only a fragment of its pathway.

1. Aspartate carbamoyltransferase, EC 2.1.3.2
   L-Aspartate + Carbamoyl phosphate -> N-Carbamoyl-L-aspartate + H+ + Phosphate  (cytosol)
   Genes: WP_093855739.1

2. Dihydroorotase, EC 3.5.2.3
   (S)-Dihydroorotate + H2O <-> N-Carbamoyl-L-aspartate + H+  (cytosol)
   Genes: WP_093855738.1

3. CTP synthase (glutamine), EC 6.3.4.2
   ATP + L-Glutamine + H2O + UTP -> ADP + CTP + L-Glutamate + 2 H+ + Phosphate  (cytosol)
   Genes: WP_093855457.1

4. Dihydoorotic acid dehydrogenase  irreversible, EC 1.3.99.11
   (S)-Dihydroorotate + O2 -> Hydrogen peroxide + Orotate  (cytosol)
   Genes: WP_093855734.1 and WP_093855735.1

5. Orotate phosphoribosyltransferase, EC 2.4.2.10
   Orotidine 5'-phosphate + Diphosphate <-> Orotate + 5-Phospho-alpha-D-ribose 1-diphosphate  (cytosol)
   Genes: WP_093855732.1

6. Glutamine phosphoribosyldiphosphate amidotransferase, EC 2.4.2.14
   L-Glutamine + H2O + 5-Phospho-alpha-D-ribose 1-diphosphate -> L-Glutamate + Diphosphate + 5-Phospho-beta-D-ribosylamine  (cytosol)
   Genes: WP_093857746.1

7. Phosphoribosylglycinamide synthase, EC 6.3.4.13
   ATP + Glycine + 5-Phospho-beta-D-ribosylamine <-> ADP + N1-(5-Phospho-D-ribosyl)glycinamide + H+ + Phosphate  (cytosol)
   Genes: WP_093857750.1

8. Phosphoribosylglycinamide formyltransferase, EC 2.1.2.2
   10-Formyltetrahydrofolate + N1-(5-Phospho-D-ribosyl)glycinamide <-> N2-Formyl-N1-(5-phospho-D-ribosyl)glycinamide + H+ + 5,6,7,8-Tetrahydrofolate  (cytosol)
   Genes: WP_093857748.1

9. Phosphoribosylaminoimidazolecarboxamide formyltransferase, EC 2.1.2.3
   10-Formyltetrahydrofolate + 5-Amino-1-(5-Phospho-D-ribosyl)imidazole-4-carboxamide <-> 5-Formamido-1-(5-phospho-D-ribosyl)imidazole-4-carboxamide + 5,6,7,8-Tetrahydrofolate  (cytosol)
   Genes: WP_093857749.1

10. Orotidine-5'-phosphate decarboxylase, EC 4.1.1.23
   H+ + Orotidine 5'-phosphate -> CO2 + UMP  (cytosol)
   Genes: WP_093855733.1

11. Phosphoribosylaminoimidazolesuccinocarboxamide synthase, EC 6.3.2.6
   5-amino-1-(5-phospho-D-ribosyl)imidazole-4-carboxylate + L-Aspartate + ATP -> (S)-2-[5-Amino-1-(5-phospho-D-ribosyl)imidazole-4-carboxamido]succinate + ADP + H+ + Phosphate  (cytosol)
   Genes: WP_093857742.1

12. Adenylosuccinate lyase, EC 4.3.2.2
   (S)-2-[5-Amino-1-(5-phospho-D-ribosyl)imidazole-4-carboxamido]succinate <-> 5-Amino-1-(5-Phospho-D-ribosyl)imidazole-4-carboxamide + Fumarate  (cytosol)
   Genes: WP_093857741.1

13. Adenylsuccinate lyase, EC 4.3.2.2
   N6-(1,2-Dicarboxyethyl)-AMP <-> AMP + Fumarate  (cytosol)
   Genes: WP_093857741.1

14. Adenylosuccinate synthase, EC 6.3.4.4
   L-Aspartate + GTP + IMP -> N6-(1,2-Dicarboxyethyl)-AMP + GDP + 2 H+ + Phosphate  (cytosol)
   Genes: WP_093855159.1

15. Guanylate kinase  GMPdATP, EC 2.7.4.8
   DATP + GMP <-> DADP + GDP  (cytosol)
   Genes: WP_093855725.1

16. GMP reductase, EC 1.7.1.7
   GMP + 2 H+ + NADPH -> IMP + NADP+ + Ammonium  (cytosol)
   Genes: WP_093857380.1

17. IMP dehydrogenase, EC 1.1.1.205
   H2O + IMP + NAD+ -> H+ + NADH + Xanthosine 5'-phosphate  (cytosol)
   Genes: WP_093856108.1 or WP_093856454.1

18. GMP synthase, EC 6.3.5.2
   ATP + L-Glutamine + H2O + Xanthosine 5'-phosphate -> AMP + L-Glutamate + GMP + 2 H+ + Diphosphate  (cytosol)
   Genes: WP_093856107.1

Subsystem: Purine and Pyrimidine Biosynthesis